Organism: Rodentibacter ratti. Proteins placed by automatic annotation (unreviewed entries).

Sub-pathway: biotin from 7,8-diaminononanoate
Step 2 of 2: biotin synthase (EC 2.8.1.6). Genes: bioB (BKG92_05105, A0A1V3L043)
  (4R,5S)-dethiobiotin + (sulfur carrier)-SH + 2 reduced [2Fe-2S]-[ferredoxin] + 2 S-adenosyl-L-methionine = (sulfur carrier)-H + biotin + 2 5'-deoxyadenosine + 2 L-methionine + 2 oxidized [2Fe-2S]-[ferredoxin] [RHEA:22060]

Pathway: biotin biosynthesis (cofactor biosynthesis) in Rodentibacter ratti.
